Taurine and hypotaurine metabolism - Acidihalobacter prosperus
KEGG pathway aprs00430
Organism: Acidihalobacter prosperus (Prokaryotes > Bacteria > other Gammaproteobacteria > Acidihalobacter)
The steps and any description are KEGG's general ones. This genome's genes are matched to them by orthology.
Class: Metabolism > Metabolism of other amino acids

Reactions
  L-Cysteate => Taurine. L-Cysteate <=> Taurine + CO2 (R01682, EC 4.1.1.15). Catalysed by glutamate decarboxylase: BI364_04395.
  Taurine => 5-L-Glutamyl-taurine. (5-L-Glutamyl)-peptide + Taurine <=> Peptide + 5-L-Glutamyl-taurine (R01687, EC 2.3.2.2). Catalysed by gamma-glutamyltranspeptidase / glutathione hydrolase: BI364_15820.
  L-Alanine <=> Pyruvate. L-Alanine + NAD+ + H2O <=> Pyruvate + Ammonia + NADH + H+ (R00396, EC 1.4.1.1). Catalysed by alanine dehydrogenase: BI364_04870.
  3-Sulfino-L-alanine => Hypotaurine. 3-Sulfino-L-alanine <=> Hypotaurine + CO2 (R02466, EC 4.1.1.15). Catalysed by glutamate decarboxylase: BI364_04395.
